Glycerophospholipid metabolism in Dulcicalothrix desertica PCC 7102

Class: Membrane lipid metabolism. Proteins placed by automatic annotation (unreviewed entries).

Member: glycerol-3-phosphate dehydrogenase [NAD(P)(+)] (EC 1.1.1.94); glycerol-3-phosphate dehydrogenase (NAD(+)) (EC 1.1.1.8). Genes: gpsA (DSM106972_002180, A0A433VUD1)
  sn-glycerol 3-phosphate + NAD(+) = dihydroxyacetone phosphate + NADH + H(+) [RHEA:11092]
  sn-glycerol 3-phosphate + NADP(+) = dihydroxyacetone phosphate + NADPH + H(+) [RHEA:11096]
